# Glycine, serine and threonine metabolism - Defluviicoccus sp. SSA4
KEGG pathway dex00260
Organism: Defluviicoccus sp. SSA4 (Prokaryotes > Bacteria > Alphaproteobacteria > Defluviicoccus)
Genes are placed on KEGG's reference pathway by orthology. The organism may not use every step.
Class: Metabolism > Amino acid metabolism

Threonine biosynthesis, aspartate => homoserine => threonine (module M00018, complete in this genome)
1) L-Aspartate => 4-Phospho-L-aspartate. ATP + L-Aspartate <=> ADP + 4-Phospho-L-aspartate (R00480, EC 2.7.2.4). Catalysed by aspartate kinase: HWD60_18195.
2) 4-Phospho-L-aspartate => L-Aspartate 4-semialdehyde. L-Aspartate 4-semialdehyde + Orthophosphate + NADP+ <=> 4-Phospho-L-aspartate + NADPH + H+ (R02291, EC 1.2.1.11). Catalysed by aspartate-semialdehyde dehydrogenase: HWD60_12880.
3) L-Aspartate 4-semialdehyde <=> L-Homoserine. L-Homoserine + NAD+ <=> L-Aspartate 4-semialdehyde + NADH + H+ (R01773, EC 1.1.1.3). Catalysed by homoserine dehydrogenase: HWD60_16620. Alternatively: L-Homoserine + NADP+ <=> L-Aspartate 4-semialdehyde + NADPH + H+ (R01775, EC 1.1.1.3). Catalysed by homoserine dehydrogenase: HWD60_16620.
4) L-Homoserine => O-Phospho-L-homoserine. ATP + L-Homoserine <=> ADP + O-Phospho-L-homoserine (R01771, EC 2.7.1.39). Catalysed by homoserine kinase type II: HWD60_17045.
5) O-Phospho-L-homoserine => L-Threonine. O-Phospho-L-homoserine + H2O <=> L-Threonine + Orthophosphate (R01466, EC 4.2.3.1). Catalysed by threonine synthase: HWD60_19090.

Glycine cleavage system (module M00621, partly present)
1) Glycine + Lipoylprotein <=> [Protein]-S8-aminomethyldihydrolipoyllysine + CO2 (R03425, EC 1.4.4.2). Catalysed by glycine cleavage system P protein (glycine dehydrogenase) subunit 2: gcvPB (HWD60_17075).
2) [Protein]-S8-aminomethyldihydrolipoyllysine + Tetrahydrofolate <=> Dihydrolipoylprotein + 5,10-Methylenetetrahydrofolate + Ammonia (R04125, EC 2.1.2.10). Catalysed by glycine cleavage system T protein (aminomethyltransferase): gcvT (HWD60_17060).
3) Dihydrolipoylprotein => Lipoylprotein. Dihydrolipoylprotein + NAD+ <=> Lipoylprotein + NADH + H+ (R03815, EC 1.8.1.4). Catalysed by dihydrolipoyl dehydrogenase: HWD60_07445, lpdA (HWD60_08190).
4) From the substrate of step 2: Glycine + Tetrahydrofolate => Ammonia + 5,10-Methylenetetrahydrofolate. Glycine + Tetrahydrofolate + NAD+ <=> 5,10-Methylenetetrahydrofolate + Ammonia + CO2 + NADH + H+ (R01221, EC 1.4.1.27). Catalysed by glycine cleavage system P protein (glycine dehydrogenase) subunit 2: gcvPB; dihydrolipoyl dehydrogenase: HWD60_07445, lpdA; glycine cleavage system T protein (aminomethyltransferase): gcvT.

Serine biosynthesis, glycerate-3P => serine (module M00020, partly present)
1) 3-Phospho-D-glycerate <=> 3-Phosphonooxypyruvate. 3-Phospho-D-glycerate + NAD+ <=> 3-Phosphonooxypyruvate + NADH + H+ (R01513, EC 1.1.1.95). Catalysed by D-3-phosphoglycerate dehydrogenase / 2-oxoglutarate reductase: serA (HWD60_07035), HWD60_11325.
2) 3-Phosphonooxypyruvate <=> O-Phospho-L-serine. O-Phospho-L-serine + 2-Oxoglutarate <=> 3-Phosphonooxypyruvate + L-Glutamate (R04173, EC 2.6.1.52). Catalysed by phosphoserine aminotransferase: HWD60_11320.
3) O-Phospho-L-serine => L-Serine. Reaction R00582. No gene is listed for this step.

Further reactions
- Glycine <=> L-Serine. 5,10-Methylenetetrahydrofolate + Glycine + H2O <=> Tetrahydrofolate + L-Serine (R00945, EC 2.1.2.1). Catalysed by glycine hydroxymethyltransferase: HWD60_14470.
- L-2,4-Diaminobutanoate => 1,3-Diaminopropane. L-2,4-Diaminobutanoate <=> 1,3-Diaminopropane + CO2 (R07650, EC 4.1.1.86). Catalysed by L-2,4-diaminobutyrate decarboxylase: HWD60_17135.
- Sarcosine => Betaine. 2 S-Adenosyl-L-methionine + Sarcosine <=> 2 S-Adenosyl-L-homocysteine + Betaine (R10061, EC 2.1.1.157). Catalysed by glycine/sarcosine/dimethylglycine N-methyltransferase: HWD60_10300.
- Glycine => 5-Aminolevulinate. Succinyl-CoA + Glycine <=> 5-Aminolevulinate + CoA + CO2 (R00830, EC 2.3.1.37). Catalysed by 5-aminolevulinate synthase: hemA (HWD60_04990).
- Glycine => N,N-Dimethylglycine. 2 S-Adenosyl-L-methionine + Glycine <=> 2 S-Adenosyl-L-homocysteine + N,N-Dimethylglycine (R10060, EC 2.1.1.156). Catalysed by glycine/sarcosine/dimethylglycine N-methyltransferase: HWD60_10300.
- L-Serine => Phosphatidylserine. CDP-diacylglycerol + L-Serine <=> CMP + Phosphatidylserine (R01800, EC 2.7.8.8). Catalysed by CDP-diacylglycerol---serine O-phosphatidyltransferase: HWD60_04985.
- L-Serine => L-Tryptophan. L-Serine + Indoleglycerol phosphate <=> L-Tryptophan + D-Glyceraldehyde 3-phosphate + H2O (R02722, EC 4.2.1.20). Catalysed by tryptophan synthase alpha chain: HWD60_06130; tryptophan synthase beta chain: trpB (HWD60_06125).
- D-Glycerate => 2-Phospho-D-glycerate. D-Glycerate + ATP <=> 2-Phospho-D-glycerate + ADP (R08572, EC 2.7.1.165). Catalysed by glycerate 2-kinase: HWD60_07530.
- 2-Phospho-D-glycerate <=> 3-Phospho-D-glycerate (R01518, EC 5.4.2.11). Catalysed by 2,3-bisphosphoglycerate-dependent phosphoglycerate mutase: gpmA (HWD60_09210).

Modules complete in this genome
- Threonine biosynthesis, aspartate => homoserine => threonine (M00018)
